CTP biosynthesis via de novo pathway in Streptomyces ficellus

Class: Pyrimidine metabolism. Proteins placed by automatic annotation (unreviewed entries).

Sub-pathway: UDP from UMP (UMPK route)
Step 1 of 1: UMP kinase (EC 2.7.4.22). Genes: pyrH (EIZ62_08320, A0A6I6FL20)
  UMP + ATP = UDP + ADP [RHEA:24400]

Sub-pathway: CTP from UDP
Step 2 of 2: CTP synthase (glutamine hydrolyzing) (EC 6.3.4.2). Genes: pyrG (EIZ62_26235, A0A6I6FCA4)
  UTP + L-glutamine + ATP + H2O = CTP + L-glutamate + ADP + phosphate + 2 H(+) [RHEA:26426]
  L-glutamine + H2O = L-glutamate + NH4(+) [RHEA:15889]
  UTP + NH4(+) + ATP = CTP + ADP + phosphate + 2 H(+) [RHEA:16597]
